Menaquinone biosynthesis in Paenibacillus pasadenensis

Class: Quinol/quinone metabolism. Proteins placed by automatic annotation (unreviewed entries).

Sub-pathway: menaquinol from 1,4-dihydroxy-2-naphthoate
Step 2 of 2: demethylmenaquinone methyltransferase (EC 2.1.1.163). Genes: menG (B8V81_4079, A0A2N5N5M5)
  a 2-demethylmenaquinol + S-adenosyl-L-methionine = a menaquinol + S-adenosyl-L-homocysteine + H(+) [RHEA:42640]

Not placed at a step:
Member: futalosine hydrolase (EC 3.2.2.26). Genes: mqnB (B8V81_2412, A0A2N5N0W8)
  futalosine + H2O = dehypoxanthine futalosine + hypoxanthine [RHEA:25904]
Member: aminodeoxyfutalosine synthase (EC 2.5.1.120). Genes: mqnE (B8V81_1488, A0A2N5NAC3)
  3-[(1-carboxyvinyl)-oxy]benzoate + S-adenosyl-L-methionine + H2O = 6-amino-6-deoxyfutalosine + hydrogencarbonate + L-methionine + H(+) [RHEA:33075]
Member: cyclic dehypoxanthinyl futalosine synthase (EC 1.21.98.1). Genes: mqnC (B8V81_1424, A0A2N5NA87)
  dehypoxanthine futalosine + S-adenosyl-L-methionine = cyclic dehypoxanthinylfutalosinate + 5'-deoxyadenosine + L-methionine + H(+) [RHEA:33083]
Member: 5,8-dihydroxy-2-naphthoate synthase (EC 4.1.99.29). Genes: mqnD (B8V81_2411, A0A2N5N0X2)
  cyclic dehypoxanthinylfutalosinate = 1,4-dihydroxy-6-naphthoate + dihydroxyacetone [RHEA:33087]
Member: chorismate dehydratase (EC 4.2.1.151). Genes: mqnA (B8V81_4082, A0A2N5N5M6)
  chorismate = 3-[(1-carboxyvinyl)-oxy]benzoate + H2O [RHEA:40051]
